One subsystem of EMBL GEMs Bordetella holmesii ATCC 51541, a genome-scale metabolic model of Bordetella holmesii ATCC 51541: 3 reactions and 2 genes.
The model file names no subsystems; reactions are grouped by the subsystem or pathway that their identifiers have in BiGG, VMH, KEGG or MetaCyc, so a group may be only a fragment of its pathway.

reaction | equation | compartment | EC | gene rule | PMID
5-Methylcytosine aminohydrolase | H+ + H2O + 5-Methylcytosine <-> Ammonium + Thymine | cytosol | 3.5.4.1 | WP_005014173.1 | -
Nicotinamide adenine dinucleotide phosphate cyclase | NADP+ -> NMN + 3',5'-cyclic adenosine monophosphate-2'-phosphate | cytosol | - | WP_005014077.1 | -
3',5'-cyclic adenylate-2'-phosphate 2'-phosphatase | H2O + 3',5'-cyclic adenosine monophosphate-2'-phosphate -> CAMP + H+ + Phosphate | cytosol | - | - | -

Subsystem: Nucleotide Metabolism